Organism: Alteromonas portus. Proteins placed by automatic annotation (unreviewed entries).

Member: acyl phosphate:glycerol-3-phosphate acyltransferase (EC 2.3.1.275). Genes: plsY (E5672_00625, A0A4U0ZQK6)
  an acyl phosphate + sn-glycerol 3-phosphate = a 1-acyl-sn-glycero-3-phosphate + phosphate [RHEA:34075]
Member: phosphate acyltransferase (EC 2.3.1.274). Genes: plsX (E5672_05450, A0A4U0ZI52)
  a fatty acyl-[ACP] + phosphate = an acyl phosphate + holo-[ACP] [RHEA:42292]

Pathway: phospholipid metabolism (lipid metabolism) in Alteromonas portus.
